Galactose metabolism - Treponema ruminis
KEGG pathway tri00052
Organism: Treponema ruminis (Prokaryotes > Bacteria > Spirochaetota > Treponema)
Genes are placed on KEGG's reference pathway by orthology. The organism may not use every step.
Class: Metabolism > Carbohydrate metabolism

[UDP-Gal biosynthesis, Gal => UDP-Gal (module M00554, complete in this genome)]
1. alpha-D-Galactose => alpha-D-Galactose 1-phosphate. ATP + alpha-D-Galactose <=> ADP + alpha-D-Galactose 1-phosphate (R01092, EC 2.7.1.6). Catalysed by galactokinase: DYE50_03680, DYE50_04270.
2. alpha-D-Galactose 1-phosphate <=> UDP-alpha-D-galactose. UDP-glucose + alpha-D-Galactose 1-phosphate <=> D-Glucose 1-phosphate + UDP-alpha-D-galactose (R00955, EC 2.7.7.12). Catalysed by UDPglucose--hexose-1-phosphate uridylyltransferase: galT (DYE50_03670).

[Further reactions]
* D-Galactose <=> alpha-D-Galactose (R10619, EC 5.1.3.3). Catalysed by aldose 1-epimerase: DYE50_03675.
* D-Tagatose 6-phosphate <=> D-Tagatose 1,6-bisphosphate. D-Tagatose 6-phosphate + ATP <=> D-Tagatose 1,6-bisphosphate + ADP (R03236, EC 2.7.1.11). Catalysed by ATP-dependent phosphofructokinase / diphosphate-dependent phosphofructokinase: DYE50_00880.
* Lactose => alpha-D-Glucose + D-Galactose. Lactose + H2O <=> alpha-D-Glucose + D-Galactose (R01678, EC 3.2.1.23). Catalysed by beta-galactosidase: DYE50_11440.
* Galactan => D-Galactose. Galactan + H2O <=> D-Galactose + Galactan (R01105, EC 3.2.1.23). Catalysed by beta-galactosidase: DYE50_11440.
* alpha-D-Galactosyl-(1->3)-1D-myo-inositol <=> D-Galactose + myo-Inositol. alpha-D-Galactosyl-(1->3)-1D-myo-inositol + H2O <=> myo-Inositol + D-Galactose (R01194, EC 3.2.1.22). Catalysed by alpha-galactosidase: DYE50_07900.
* Raffinose => Sucrose. Raffinose + H2O <=> D-Galactose + Sucrose (R01103, EC 3.2.1.22). Catalysed by alpha-galactosidase: DYE50_07900.
* Sucrose => D-Glucose + D-Fructose. Sucrose + H2O <=> D-Fructose + D-Glucose (R00801, EC 3.2.1.20, 3.2.1.26). Catalysed by alpha-glucosidase: DYE50_02310; beta-fructofuranosidase: DYE50_00830, DYE50_00860.
* Raffinose => Melibiose. Raffinose + H2O <=> Melibiose + D-Fructose (R02410, EC 3.2.1.26). Catalysed by beta-fructofuranosidase: DYE50_00830, DYE50_00860.
* Melibiose => D-Galactose + D-Glucose. Melibiose + H2O <=> D-Galactose + D-Glucose (R01101, EC 3.2.1.22). Catalysed by alpha-galactosidase: DYE50_07900.
* Stachyose => D-Galactose + Raffinose. Stachyose + H2O <=> Raffinose + D-Galactose (R03634, EC 3.2.1.22). Catalysed by alpha-galactosidase: DYE50_07900.
* Stachyose => D-Gal alpha 1->6D-Gal alpha 1->6D-Glucose. Stachyose + H2O <=> D-Gal alpha 1->6D-Gal alpha 1->6D-Glucose + D-Fructose (R03635, EC 3.2.1.26). Catalysed by beta-fructofuranosidase: DYE50_00830, DYE50_00860.
* D-Gal alpha 1->6D-Gal alpha 1->6D-Glucose => Melibiose + D-Galactose. D-Gal alpha 1->6D-Gal alpha 1->6D-Glucose + H2O <=> D-Galactose + Melibiose (R05549, EC 3.2.1.22). Catalysed by alpha-galactosidase: DYE50_07900.
* D-Glucose 1-phosphate <=> alpha-D-Glucose 6-phosphate (R00959, EC 5.4.2.2). Catalysed by phosphoglucomutase: DYE50_10180, DYE50_10185.
* 3-beta-D-Galactosyl-sn-glycerol <=> Glycerol + D-Galactose. 3-beta-D-Galactosyl-sn-glycerol + H2O <=> D-Galactose + Glycerol (R01104, EC 3.2.1.22). Catalysed by alpha-galactosidase: DYE50_07900.
* Epimelibiose <=> D-Mannose + D-Galactose. Epimelibiose + H2O <=> D-Mannose + D-Galactose (R01329, EC 3.2.1.22). Catalysed by alpha-galactosidase: DYE50_07900.
* Melibiitol <=> D-Sorbitol + D-Galactose. Melibiitol + H2O <=> D-Sorbitol + D-Galactose (R02926, EC 3.2.1.22). Catalysed by alpha-galactosidase: DYE50_07900.

[Modules complete in this genome]
* UDP-Gal biosynthesis, Gal => UDP-Gal (M00554)
